Trehalose biosynthesis in Bartonella tamiae Th239

Class: Glycan biosynthesis. Proteins placed by automatic annotation (unreviewed entries).

Member: alpha,alpha-trehalose-phosphate synthase (UDP-forming) (EC 2.4.1.15). Genes: ME5_00579 (J1K1B6)
  D-glucose 6-phosphate + UDP-alpha-D-glucose = alpha,alpha-trehalose 6-phosphate + UDP + H(+) [RHEA:18889]
Member: trehalose-phosphatase (EC 3.1.3.12). Genes: ME5_00578 (J0QYQ6)
  alpha,alpha-trehalose 6-phosphate + H2O = alpha,alpha-trehalose + phosphate [RHEA:23420]
